Carnitine biosynthesis in Maylandia zebra

Class: Amine and polyamine biosynthesis. Proteins placed by automatic annotation (unreviewed entries).

Member: trimethyllysine dioxygenase (EC 1.14.11.8). Genes: ENSMZEG00005013795.1 (A0A3P9C7Y0)
  N(6),N(6),N(6)-trimethyl-L-lysine + 2-oxoglutarate + O2 = (3S)-3-hydroxy-N(6),N(6),N(6)-trimethyl-L-lysine + succinate + CO2 [RHEA:14181]
Member: gamma-butyrobetaine dioxygenase (EC 1.14.11.1). Genes: ENSMZEG00005013942.1 (A0A3P9C8G9)
  4-(trimethylamino)butanoate + 2-oxoglutarate + O2 = carnitine + succinate + CO2 [RHEA:24028]
